MapMan bin: Cell wall organisation > pectin > homogalacturonan > biosynthesis > GAUT1:GAUT7 galacturonosyltransferase heterodimer > component GAUT1
Species: Musa acuminata
Database: MapMan bin assignment (PLAZA 5.0)
Identifier: 21.3.1.1.1.1
Parent bin: Cell wall organisation > pectin > homogalacturonan > biosynthesis > GAUT1:GAUT7 galacturonosyltransferase heterodimer

Genes assigned to this bin (2):
- Ma07_g18890
- Ma09_g24740
